Target: Alad
Organism: Rattus norvegicus (translated from human by orthology)
Evidence: text mining, prediction, high-throughput screens or automatic expansion of pathway diagrams; not curated as such by hand
Identifier: P06214
Protein name: Delta-aminolevulinic acid dehydratase

Text-mined or predicted regulation:
Ppara (Peroxisome proliferator-activated receptor alpha) induces transcription of Alad [GEREDB; PMID 19289130]
Transcription factors without a cited paper, each regulates transcription of Alad: A0A8I5ZMQ8 [ARACNe-GTEx, ENCODE-proximal, HOCOMOCO, JASPAR, PAZAR, DoRothEA confidence B]; Egr1, Esr1, Ets1, Fos, Foxa1, Foxp1, Hnf4a, Tfap2c [PAZAR, DoRothEA confidence D]; Mbd1 [ReMap, DoRothEA confidence D]